MapMan bin: RNA biosynthesis > RNA polymerase II-dependent transcription > transcription termination > R-loop removal
Species: Physcomitrium patens
Database: MapMan bin assignment (MapMan store resource 542)
Identifier: 15.3.6.2
Parent bin: RNA biosynthesis > RNA polymerase II-dependent transcription > transcription termination
Child terms with annotated genes: RNA biosynthesis > RNA polymerase II-dependent transcription > transcription termination > R-loop removal > R-loop reader protein (ALBA1/2) (4); RNA biosynthesis > RNA polymerase II-dependent transcription > transcription termination > R-loop removal > ribonuclease (RNH1) (2); RNA biosynthesis > RNA polymerase II-dependent transcription > transcription termination > R-loop removal > type-1A topoisomerase (TOP3b) (1)

RNA biosynthesis > RNA polymerase II-dependent transcription > transcription termination > R-loop removal > R-loop reader protein (ALBA1/2) (4):
pp3c12_20320v3.1, pp3c12_20960v3.1, pp3c12_20750v3.1, pp3c12_21020v3.1

RNA biosynthesis > RNA polymerase II-dependent transcription > transcription termination > R-loop removal > ribonuclease (RNH1) (2):
- pp3c4_14290v3.1
- pp3c2_25170v3.1

RNA biosynthesis > RNA polymerase II-dependent transcription > transcription termination > R-loop removal > type-1A topoisomerase (TOP3b) (1):
- pp3c8_22620v3.1
